# Protein modification > lipidation > glycophosphatidylinositol (GPI) anchor addition > GPI pre-assembly > mannosyltransferase-III (PIG-B)

Organism: Arabidopsis thaliana
Source: MapMan bin assignment (PLAZA 5.0)

Genes assigned to this bin (1):
- AT5G14850 (Alg9-like mannosyltransferase family)

Identifier: 18.3.4.1.5
Parent bin: Protein modification > lipidation > glycophosphatidylinositol (GPI) anchor addition > GPI pre-assembly
